MapMan bin: Protein modification > phosphorylation > TKL protein kinase superfamily > receptor-like protein kinase (RLCK-XII)
Species: Eucalyptus grandis
Database: MapMan bin assignment (PLAZA 5.0)
Identifier: 18.4.1.42
Parent bin: Protein modification > phosphorylation > TKL protein kinase superfamily

Genes assigned to this bin (8):
- LOC104426405 (serine/threonine-protein kinase BSK6)
- LOC104433092 (serine/threonine-protein kinase BSK6)
- LOC104441746 (serine/threonine-protein kinase BSK7)
- LOC104443450 (serine/threonine-protein kinase BSK3)
- LOC104443804 (serine/threonine-protein kinase BSK7)
- LOC104444515 (serine/threonine-protein kinase BSK2)
- LOC104448911 (serine/threonine-protein kinase BSK1)
- LOC104453460 (serine/threonine-protein kinase BSK1)
